MapMan bin: Protein translocation > nucleus > nucleocytoplasmic transport > nuclear pore complex (NPC) > transmembrane ring > nucleoporin (GP210)
Species: Lotus japonicus
Database: MapMan bin assignment (PLAZA 5.0)
Identifier: 23.5.1.1.4.1
Parent bin: Protein translocation > nucleus > nucleocytoplasmic transport > nuclear pore complex (NPC) > transmembrane ring

Genes assigned to this bin (1):
- Lj2g0007459
